Organism: Priestia koreensis. Proteins placed by automatic annotation (unreviewed entries).

Sub-pathway: phenylpyruvate from prephenate
Step 1 of 1: prephenate dehydratase (EC 4.2.1.51). Genes: pheA (AMD01_08710, A0A0M0L7D8)
  prephenate + H(+) = 3-phenylpyruvate + CO2 + H2O [RHEA:21648]

Pathway: L-phenylalanine biosynthesis (amino-acid biosynthesis) in Priestia koreensis.
